A KEGG organism pathway
Organism: Erigeron canadensis (horseweed) (Eukaryotes > Plants > Eudicots > Daisy family)
Genes are placed on KEGG's reference pathway by orthology. The organism may not use every step.

## Genes
- 122578717: serine acetyltransferase 1, chloroplastic-like [K00640; EC 2.3.1.30]
- 122586832: serine acetyltransferase 5-like [K00640; EC 2.3.1.30]
- 122592505: serine acetyltransferase 1, chloroplastic [K00640; EC 2.3.1.30]
- 122596244: serine acetyltransferase 5 [K00640; EC 2.3.1.30]
- 122599732: serine acetyltransferase 1, chloroplastic-like [K00640; EC 2.3.1.30]
- 122603651: serine acetyltransferase 2-like [K00640; EC 2.3.1.30]

Name of this pathway: Exopolysaccharide biosynthesis - Erigeron canadensis (horseweed)
KEGG pathway ecad00543
Class: Metabolism > Glycan biosynthesis and metabolism
